Clusters of the STRING functional association network
Organism: Juglans regia

Reverse transcriptase (RNA-dependent DNA polymerase), and GAG-pre-integrase domain: LOC108979660, LOC108979770, LOC108979824, LOC108980045, LOC108980585, LOC108981514, LOC108981923, LOC108982253, LOC108982825, LOC108985921, LOC108986115, LOC108986442, LOC108986735, LOC108986733, LOC108988387, LOC108988822, LOC108990491, LOC108990683, LOC108991501, LOC108991646, LOC108993459, LOC108993571, LOC108994175, LOC108994995, LOC108995798, LOC108995796, LOC108998171, LOC108999526, LOC109002030, LOC109002609, LOC109005768, LOC109006737, LOC109006745, LOC109007445, LOC109008996, LOC109009695, LOC109013018, LOC109013342, LOC109015256, LOC109017605, LOC109017802, LOC109019219, LOC109019344, LOC109019829, LOC109020191, LOC109021264, LOC109022220
Reverse transcriptase (RNA-dependent DNA polymerase), and GAG-pre-integrase domain: LOC108979770, LOC108979824, LOC108980585, LOC108981514, LOC108981923, LOC108982253, LOC108985921, LOC108986115, LOC108986442, LOC108986735, LOC108986733, LOC108988387, LOC108990683, LOC108991501, LOC108993571, LOC108994175, LOC108994995, LOC108995798, LOC108995796, LOC108998171, LOC109002030, LOC109002609, LOC109005768, LOC109006737, LOC109006745, LOC109007445, LOC109008996, LOC109009695, LOC109015256, LOC109017605, LOC109017802, LOC109019219, LOC109019829, LOC109020191, LOC109022220
Reverse transcriptase (RNA-dependent DNA polymerase), and GAG-pre-integrase domain: LOC108979770, LOC108980585, LOC108981923, LOC108982253, LOC108985921, LOC108986115, LOC108986442, LOC108986735, LOC108988387, LOC108990683, LOC108991501, LOC108994175, LOC108994995, LOC108995798, LOC108995796, LOC108998171, LOC109002030, LOC109002609, LOC109005768, LOC109006737, LOC109006745, LOC109007445, LOC109008996, LOC109009695, LOC109015256, LOC109017605, LOC109019219, LOC109019829, LOC109020191, LOC109022220
Reverse transcriptase, RNA-dependent DNA polymerase, and Reverse transcriptase (RNA-dependent DNA polymerase): LOC108979770, LOC108980585, LOC108985921, LOC108986115, LOC108986442, LOC108988387, LOC108990683, LOC108991501, LOC108994175, LOC108994995, LOC108995798, LOC108995796, LOC108998171, LOC109002030, LOC109002609, LOC109005768, LOC109006745, LOC109008996, LOC109009695, LOC109017605, LOC109019219, LOC109019829, LOC109020191, LOC109022220
Mixed, incl. Reverse transcriptase, RNA-dependent DNA polymerase, and GAG-pre-integrase domain: LOC108979770, LOC108985921, LOC108986115, LOC108986442, LOC108988387, LOC108990683, LOC108991501, LOC108994175, LOC108995796, LOC109002030, LOC109002609, LOC109006745, LOC109008996, LOC109017605, LOC109019219, LOC109019829, LOC109020191
Mixed, incl. GAG-pre-integrase domain, and Reverse transcriptase, RNA-dependent DNA polymerase: LOC108979770, LOC108986115, LOC108986442, LOC108988387, LOC108995796, LOC109008996, LOC109019219
Reverse transcriptase, RNA-dependent DNA polymerase, and Reverse transcriptase (RNA-dependent DNA polymerase): LOC108990683, LOC108991501, LOC108994175, LOC109002030, LOC109002609, LOC109006745, LOC109020191
Reverse transcriptase (RNA-dependent DNA polymerase): LOC108980585, LOC108994995, LOC108995798, LOC108998171, LOC109005768, LOC109009695, LOC109022220
Reverse transcriptase (RNA-dependent DNA polymerase): LOC108981923, LOC108982253, LOC108986735, LOC109006737, LOC109007445, LOC109015256
Alternative mRNA splicing, via spliceosome, and Positive regulation of mRNA processing: LOC108985485, LOC109006170, LOC109009989, LOC109011181, LOC109016932
Reverse transcriptase (RNA-dependent DNA polymerase): LOC108979824, LOC108981514, LOC108986733, LOC108993571, LOC109017802
Reverse transcriptase (RNA-dependent DNA polymerase), and Auxin-activated signaling pathway: LOC108979660, LOC108980045, LOC108982825, LOC108988822, LOC108990491, LOC108991646, LOC108993459, LOC108999526, LOC109013018, LOC109013342, LOC109019344, LOC109021264
Mixed, incl. Reverse transcriptase, RNA-dependent DNA polymerase, and Reverse transcriptase (RNA-dependent DNA polymerase): LOC108980045, LOC108982825, LOC108990491, LOC109013018, LOC109013342, LOC109019344, LOC109021264
Mixed, incl. Reverse transcriptase, RNA-dependent DNA polymerase, and Reverse transcriptase (RNA-dependent DNA polymerase): LOC108981636, LOC108984214, LOC108985513, LOC109003930, LOC109010389, LOC109022056
Mixed, incl. DDE transposase retroviral integrase sub-family, and Reverse transcriptase, RNA-dependent DNA polymerase: LOC108979825, LOC108982605, LOC108984996, LOC108985110, LOC109013191
Reverse transcriptase, RNA-dependent DNA polymerase, and Reverse transcriptase (RNA-dependent DNA polymerase): LOC108980592, LOC108981336, LOC108987235, LOC109011764, LOC109020523
Reverse transcriptase (RNA-dependent DNA polymerase): LOC108987303, LOC109009765, LOC109016390, LOC109019936, LOC109020048
Mixed, incl. Reverse transcriptase (RNA-dependent DNA polymerase), and Ion transport protein: LOC108979548, LOC108980044, LOC108980926, LOC108981037, LOC108984264, LOC108990888, LOC109001497, LOC109003484, LOC109003542, LOC109005527, LOC109006215, LOC109007964, LOC109009911, LOC109012417, LOC109015130, LOC109016241, LOC109019418
Reverse transcriptase (RNA-dependent DNA polymerase): LOC108980044, LOC109006215, LOC109012417, LOC109015130, LOC109016241
Mixed, incl. L-amino acid transport, and Ion transport protein: LOC108981037, LOC108990888, LOC109001497, LOC109009911, LOC109019418
Reverse transcriptase (RNA-dependent DNA polymerase), and DNA/RNA polymerase superfamily: LOC108980361, LOC108994682, LOC109001559, LOC109002605, LOC109005398, LOC109012970, LOC109019922, LOC109020837
Mixed, incl. Zinc finger domain, and Cold shock protein domain: LOC108979174, LOC108979820, LOC108980004, LOC108983004, LOC108983098, LOC108983439, LOC108983907, LOC108984238, LOC108985773, LOC108985948, LOC108986495, LOC108986828, LOC108988096, LOC108988273, LOC108988301, LOC108989887, LOC108989969, LOC108990161, LOC108990177, LOC108990461, LOC108990782, LOC108992028, LOC108992465, LOC108993418, LOC108994192, LOC108997722, LOC108997859, LOC108998772, LOC109001411, LOC109001654, LOC109003089, LOC109003192, LOC109003675, LOC109004113, LOC109005941, LOC109006583, LOC109007931, LOC109008641, LOC109009657, LOC109009978, LOC109011095, LOC109011401, LOC109012772, LOC109013403, LOC109013657, LOC109013744, LOC109014134, LOC109014290, LOC109015648, LOC109016425, LOC109016548, LOC109016856, LOC109020284, LOC109020680
Mixed, incl. Reverse transcriptase (RNA-dependent DNA polymerase): LOC108983273, LOC108985090, LOC108992138, LOC108993666, LOC108996837, LOC108997916, LOC109006742, LOC109009134
Reverse transcriptase (RNA-dependent DNA polymerase), and Auxin-activated signaling pathway: LOC108997744, LOC108998532, LOC109002438, LOC109003748, LOC109004064, LOC109005791, LOC109012381, LOC109012939, LOC109013330, LOC109016297, LOC109017087, LOC109017867, LOC109018824, LOC109018837, LOC109021771
Mixed, incl. Cold shock protein domain, and Zinc finger domain: LOC108979174, LOC108979820, LOC108980004, LOC108983004, LOC108983098, LOC108983439, LOC108983907, LOC108984238, LOC108985773, LOC108985948, LOC108986495, LOC108986828, LOC108988096, LOC108988273, LOC108988301, LOC108989887, LOC108989969, LOC108990161, LOC108990461, LOC108990782, LOC108992028, LOC108993418, LOC108994192, LOC108997722, LOC108997859, LOC108998772, LOC109001654, LOC109003192, LOC109004113, LOC109005941, LOC109006583, LOC109007931, LOC109008641, LOC109009978, LOC109011401, LOC109012772, LOC109013403, LOC109013657, LOC109013744, LOC109014134, LOC109015648, LOC109016425, LOC109016548, LOC109016856, LOC109020680
Mixed, incl. Reverse transcriptase (RNA-dependent DNA polymerase): LOC108998532, LOC109004064, LOC109005791, LOC109012381, LOC109012939, LOC109016297, LOC109017087, LOC109018824, LOC109018837, LOC109021771
Reverse transcriptase (RNA-dependent DNA polymerase): LOC109004064, LOC109012939, LOC109016297, LOC109017087, LOC109018837
Reverse transcriptase (RNA-dependent DNA polymerase): LOC108986507, LOC108989859, LOC108990902, LOC108993842, LOC108997599, LOC108999962, LOC109000316, LOC109000327, LOC109001557, LOC109004664, LOC109006206, LOC109007454, LOC109010282, LOC109012960, LOC109016065, LOC109017983, LOC109019535, LOC109019937
Mixed, incl. Cold shock protein domain, and Zinc finger domain: LOC108979174, LOC108979820, LOC108980004, LOC108983098, LOC108983439, LOC108984238, LOC108985773, LOC108985948, LOC108986495, LOC108986828, LOC108988096, LOC108988273, LOC108988301, LOC108989887, LOC108989969, LOC108990161, LOC108990461, LOC108990782, LOC108992028, LOC108993418, LOC108994192, LOC108997722, LOC108997859, LOC109001654, LOC109003192, LOC109004113, LOC109005941, LOC109006583, LOC109007931, LOC109009978, LOC109011401, LOC109012772, LOC109013403, LOC109013657, LOC109014134, LOC109015648, LOC109016425, LOC109016548, LOC109016856, LOC109020680
Reverse transcriptase (RNA-dependent DNA polymerase): LOC108989859, LOC108993842, LOC108997599, LOC108999962, LOC109000316, LOC109006206, LOC109010282, LOC109016065, LOC109017983, LOC109019535
Reverse transcriptase, RNA-dependent DNA polymerase, and Reverse transcriptase (RNA-dependent DNA polymerase): LOC108993842, LOC109006206, LOC109010282, LOC109017983, LOC109019535
Reverse transcriptase (RNA-dependent DNA polymerase): LOC108986507, LOC109000327, LOC109004664, LOC109012960, LOC109019937
Mixed, incl. Cold shock protein domain, and Zinc finger domain: LOC108979174, LOC108979820, LOC108980004, LOC108983098, LOC108983439, LOC108984238, LOC108985773, LOC108985948, LOC108986828, LOC108988096, LOC108988301, LOC108989887, LOC108989969, LOC108990161, LOC108990461, LOC108992028, LOC108993418, LOC108994192, LOC108997722, LOC108997859, LOC109003192, LOC109004113, LOC109005941, LOC109006583, LOC109007931, LOC109009978, LOC109011401, LOC109012772, LOC109013657, LOC109014134, LOC109015648, LOC109016425, LOC109016548, LOC109016856, LOC109020680
Mixed, incl. Reverse transcriptase, RNA-dependent DNA polymerase, and Reverse transcriptase (RNA-dependent DNA polymerase): LOC108982731, LOC108987314, LOC108994464, LOC108997666, LOC109002959, LOC109020500
Uncharacterized: LOC108979076, LOC108994536, LOC109009904, LOC109010878, LOC109019334
Mixed, incl. Cold shock protein domain, and Zinc finger, RanBP2-type superfamily: LOC108979174, LOC108980004, LOC108983439, LOC108985773, LOC108986828, LOC108988301, LOC108989887, LOC108989969, LOC108990161, LOC108992028, LOC108993418, LOC108994192, LOC108997722, LOC108997859, LOC109003192, LOC109004113, LOC109005941, LOC109006583, LOC109007931, LOC109009978, LOC109011401, LOC109012772, LOC109014134, LOC109015648, LOC109016425, LOC109016548, LOC109016856, LOC109020680
Reverse transcriptase (RNA-dependent DNA polymerase): LOC108980572, LOC108985435, LOC108992633, LOC108999690, LOC109006933
Reverse transcriptase (RNA-dependent DNA polymerase): LOC108982698, LOC108984265, LOC108985882, LOC109002533, LOC109021024
Reverse transcriptase (RNA-dependent DNA polymerase): LOC108984993, LOC108986198, LOC108987647, LOC109014775, LOC109019195
Mixed, incl. Cold shock protein domain, and Zinc finger, RanBP2-type superfamily: LOC108979174, LOC108980004, LOC108983439, LOC108985773, LOC108986828, LOC108988301, LOC108989887, LOC108989969, LOC108990161, LOC108992028, LOC108993418, LOC108994192, LOC108997722, LOC109003192, LOC109005941, LOC109006583, LOC109007931, LOC109012772, LOC109014134, LOC109016548, LOC109016856, LOC109020680
